KCNK18: predicted functional interactions
Reactome functional interaction network. Organism: Homo sapiens.

KCNK18 has a predicted functional interaction (classifier score) with KCNK7 (0.89), LRRC8A (0.89).